Protoporphyrin-IX biosynthesis in Pseudonocardia sulfidoxydans NBRC 16205

Class: Porphyrin-containing compound metabolism. Proteins placed by automatic annotation (unreviewed entries).

Sub-pathway: 5-aminolevulinate from L-glutamyl-tRNA(Glu)
Step 1 of 2: glutamyl-tRNA reductase (EC 1.2.1.70). Genes: hemA (PSU4_11070, A0A511DCN5)
  (S)-4-amino-5-oxopentanoate + tRNA(Glu) + NADP(+) = L-glutamyl-tRNA(Glu) + NADPH + H(+) [RHEA:12344]
Step 2 of 2: glutamate-1-semialdehyde 2,1-aminomutase (EC 5.4.3.8). Genes: hemL (PSU4_11000, A0A511DBH0)
  (S)-4-amino-5-oxopentanoate = 5-aminolevulinate [RHEA:14265]

Sub-pathway: coproporphyrinogen-III from 5-aminolevulinate
Step 1 of 4: porphobilinogen synthase (EC 4.2.1.24). Genes: hemB (PSU4_11040, A0A511DBG6)
  2 5-aminolevulinate = porphobilinogen + 2 H2O + H(+) [RHEA:24064]
Step 4 of 4: uroporphyrinogen decarboxylase (EC 4.1.1.37). Genes: hemE (PSU4_35120, A0A511DNC7)
  uroporphyrinogen III + 4 H(+) = coproporphyrinogen III + 4 CO2 [RHEA:19865]
